Organism: Streptomyces tateyamensis. Proteins placed by automatic annotation (unreviewed entries).

Member: phosphatidylglycerol--prolipoprotein diacylglyceryl transferase (EC 2.5.1.145). Genes: lgt (C7C46_02930, A0A2V4PN77)
  L-cysteinyl-[prolipoprotein] + a 1,2-diacyl-sn-glycero-3-phospho-(1'-sn-glycerol) = an S-1,2-diacyl-sn-glyceryl-L-cysteinyl-[prolipoprotein] + sn-glycerol 1-phosphate + H(+) [RHEA:56712]

Pathway: lipoprotein biosynthesis (diacylglyceryl transfer) (protein modification) in Streptomyces tateyamensis.
